Organism: Cucumis sativus
Source: MapMan bin assignment (MapMan store resource 536)

Genes assigned to this bin (2):
- csav3_4g004060
- csav3_1g040840

MapMan bin: RNA biosynthesis > RNA polymerase III-dependent transcription > TFIIIf transcription factor heterodimer > large subunit NRPC14
Identifier: 15.4.6.2
Parent bin: RNA biosynthesis > RNA polymerase III-dependent transcription > TFIIIf transcription factor heterodimer
